Organism: Plasticicumulans lactativorans. Proteins placed by automatic annotation (unreviewed entries).

Sub-pathway: sn-glycerol 3-phosphate from glycerol
Step 1 of 1: glycerol kinase (EC 2.7.1.30). Genes: glpK (EV699_12322, A0A4R2LFV0)
  glycerol + ATP = sn-glycerol 3-phosphate + ADP + H(+) [RHEA:21644]

Pathway: glycerol degradation via glycerol kinase pathway (polyol metabolism) in Plasticicumulans lactativorans.
